Organism: Petunia axillaris
Source: MapMan bin assignment (PLAZA 5.0)

Genes assigned to this bin (2):
- Peaxi162Scf00235g00427
- Peaxi162Scf00660g00120

MapMan bin: Cellular respiration > tricarboxylic acid cycle > 2-oxoglutarate dehydrogenase complex > component E2
Identifier: 2.3.4.2
Parent bin: Cellular respiration > tricarboxylic acid cycle > 2-oxoglutarate dehydrogenase complex
